Glutathione metabolism in Photobacterium phosphoreum
Subsystem of Photobacterium_phosphoreum_MAG_02__testmultiplegenomes_RAST_fbamodel_SEED_model (TheMEMOLab/SalmonMicrobialGenomeAtlas_SMGA), a genome-scale metabolic model of Photobacterium phosphoreum. It holds 7 reactions and 12 genes.
The model file names no subsystems; reactions are grouped by the subsystem or pathway that their identifiers have in BiGG, VMH, KEGG or MetaCyc, so a group may be only a fragment of its pathway.

reaction | equation | compartment | EC | gene rule | PMID
gamma-L-Glutamyl-L-cysteine:glycine ligase (ADP-forming) | ATP + Glycine + gamma-Glutamylcysteine -> ADP + Phosphate + GSH + H+ | cytosol_0 | 6.3.2.3 | Photobacterium_phosphoreum_MAG_02__testmultiplegenomes.RAST.CDS.2164 or Photobacterium_phosphoreum_MAG_02__testmultiplegenomes.RAST.CDS.1630 | -
gamma-L-Glutamyl-L-cysteinyl-glycine:spermidine amidase | H2O + Glutathionylspermidine <-> GSH + Spermidine | cytosol_0 | 3.5.1.-, 3.5.1.78 | Photobacterium_phosphoreum_MAG_02__testmultiplegenomes.RAST.CDS.3042 | -
glutathione gamma glutamylaminopeptidase | H2O + GSH <-> L-Glutamate + Cys-Gly | cytosol_0 | 2.3.2.2, 3.4.19.13 | Photobacterium_phosphoreum_MAG_02__testmultiplegenomes.RAST.CDS.2864 | -
L-Glutamate:L-cysteine gamma-ligase (ADP-forming) | ATP + L-Glutamate + L-Cysteine -> ADP + Phosphate + H+ + gamma-Glutamylcysteine | cytosol_0 | 6.3.2.2 | Photobacterium_phosphoreum_MAG_02__testmultiplegenomes.RAST.CDS.4544 | -
L cysteinylglycine dipeptidase | H2O + Cys-Gly <-> Glycine + L-Cysteine | cytosol_0 | 3.4.11.1, 3.4.11.2, 3.4.11.23 | Photobacterium_phosphoreum_MAG_02__testmultiplegenomes.RAST.CDS.1500 or Photobacterium_phosphoreum_MAG_02__testmultiplegenomes.RAST.CDS.4254 or (Photobacterium_phosphoreum_MAG_02__testmultiplegenomes.RAST.CDS.2413 or Photobacterium_phosphoreum_MAG_02__testmultiplegenomes.RAST.CDS.2133) or (Photobacterium_phosphoreum_MAG_02__testmultiplegenomes.RAST.CDS.594 or Photobacterium_phosphoreum_MAG_02__testmultiplegenomes.RAST.CDS.595) | -
glutathione:NADP+ oxidoreductase | NADP + 2 GSH <-> NADPH + H+ + Oxidized glutathione | cytosol_0 | 1.6.4.2, 1.8.1.7 | Photobacterium_phosphoreum_MAG_02__testmultiplegenomes.RAST.CDS.2195 | -
gamma-L-Glutamyl-L-cysteinyl-glycine:spermidine ligase (ADP-forming) | ATP + GSH + Spermidine -> ADP + Phosphate + H+ + Glutathionylspermidine | cytosol_0 | 6.3.1.8, 6.3.1.9 | Photobacterium_phosphoreum_MAG_02__testmultiplegenomes.RAST.CDS.3042 | -